Phytohormone action > signalling peptides > NCRP (non-cysteine-rich-peptide) category > CEP-peptide activity
Lactuca sativa, MapMan bin assignment (PLAZA 5.0)

Identifier: 11.10.1.3
Parent bin: Phytohormone action > signalling peptides > NCRP (non-cysteine-rich-peptide) category
Child terms with annotated genes: Phytohormone action > signalling peptides > NCRP (non-cysteine-rich-peptide) category > CEP-peptide activity > CEP-precursor polypeptide (10); Phytohormone action > signalling peptides > NCRP (non-cysteine-rich-peptide) category > CEP-peptide activity > CEP-peptide receptor (CEPR) (2)

Phytohormone action > signalling peptides > NCRP (non-cysteine-rich-peptide) category > CEP-peptide activity > CEP-precursor polypeptide (10):
- Lsat_1_v5_gn_4_167700
- Lsat_1_v5_gn_6_76881
- Lsat_1_v5_gn_3_91460
- Lsat_1_v5_gn_6_113501
- Lsat_1_v5_gn_3_91901
- Lsat_1_v5_gn_4_167680
- Lsat_1_v5_gn_3_91380
- Lsat_1_v5_gn_1_20601
- Lsat_1_v5_gn_4_167560
- Lsat_1_v5_gn_4_167580

Phytohormone action > signalling peptides > NCRP (non-cysteine-rich-peptide) category > CEP-peptide activity > CEP-peptide receptor (CEPR) (2):
- Lsat_1_v5_gn_6_108000
- Lsat_1_v5_gn_9_76981
